Organism: Brevibacillus parabrevis. Proteins placed by automatic annotation (unreviewed entries).

Sub-pathway: L-glutamate 5-semialdehyde from L-glutamate
Step 1 of 2: glutamate 5-kinase (EC 2.7.2.11). Genes: proB (BPA01_21380, A0A4Y3PML5)
  L-glutamate + ATP = L-glutamyl 5-phosphate + ADP [RHEA:14877]
Step 2 of 2: glutamate-5-semialdehyde dehydrogenase (EC 1.2.1.41). Genes: proA (BPA01_21370, A0A4Y3PGY2)
  L-glutamate 5-semialdehyde + phosphate + NADP(+) = L-glutamyl 5-phosphate + NADPH + H(+) [RHEA:19541]

Sub-pathway: L-glutamate 5-semialdehyde from L-ornithine
Step 1 of 1: ornithine aminotransferase (EC 2.6.1.13). Genes: rocD (BPA01_11090, A0A4Y3PK78)
  a 2-oxocarboxylate + L-ornithine = L-glutamate 5-semialdehyde + an L-alpha-amino acid [RHEA:13877]

Sub-pathway: L-proline from L-glutamate 5-semialdehyde
Step 1 of 1: pyrroline-5-carboxylate reductase (EC 1.5.1.2). Genes: comER (BPA01_14740, A0A4Y3PEJ0), proC (BPA01_21360, A0A4Y3PKQ1), proG (BPA01_50050, A0A4Y3PR56)
  L-proline + NADP(+) = (S)-1-pyrroline-5-carboxylate + NADPH + 2 H(+) [RHEA:14109]
  L-proline + NAD(+) = (S)-1-pyrroline-5-carboxylate + NADH + 2 H(+) [RHEA:14105]

Pathway: L-proline biosynthesis (amino-acid biosynthesis) in Brevibacillus parabrevis.
